Sulfur metabolism in Actinomadura latina NBRC 106108
Subsystem of EMBL GEMs Actinomadura latina NBRC 106108, a genome-scale metabolic model of Actinomadura latina NBRC 106108. It holds 4 reactions and 2 genes.
The model file names no subsystems; reactions are grouped by the subsystem or pathway that their identifiers have in BiGG, VMH, KEGG or MetaCyc, so a group may be only a fragment of its pathway.

1. MSHAMID
   H2O + Bimane conjugated mycothiol (mtb) → 1D-myo-inositol 2-deoxy-D-glucopyranoside + Acetyl-cystine-bimane  (cytosol)
   Genes: WP_067633075.1

2. Mycothiol synthase
   Acetyl-CoA + Cys-1D-myo-inositol 2-deoxy-D-glucopyranoside → CoA + Mycothiol (reduced)  (cytosol)
   Genes: WP_067634296.1

3. Metanesulfonate reductase  NADPH2, EC 1.8.2.2
   3 H2O + 3 NADP+ + Methanethiol ⇌ 4 H+ + Methanesulfonate + 3 NADPH  (cytosol)

4. Thiosulfate Reductase, EC 2.8.1.3
   2 Reduced glutathione + Thiosulfate ⇌ Oxidized glutathione + Hydrogen sulfide + Sulfite  (cytosol)